Gluconeogenesis in Streptomyces aquilus

Class: Carbohydrate biosynthesis. Proteins placed by automatic annotation (unreviewed entries).

Member: phosphoenolpyruvate carboxykinase (GTP) (EC 4.1.1.32). Genes: pckG (EJC51_30780, A0A3Q9BZD6)
  oxaloacetate + GTP = phosphoenolpyruvate + GDP + CO2 [RHEA:10388]
Member: fructose-bisphosphatase (EC 3.1.3.11). Genes: glpX (EJC51_31230, A0A3S9I7C9)
  beta-D-fructose 1,6-bisphosphate + H2O = beta-D-fructose 6-phosphate + phosphate [RHEA:11064]
Member: glucose-6-phosphate isomerase (EC 5.3.1.9). Genes: pgi (EJC51_12915, A0A3S9HXZ8), pgi (EJC51_38760, A0A3S9IAV4)
  alpha-D-glucose 6-phosphate = beta-D-fructose 6-phosphate [RHEA:11816]
Member: triose-phosphate isomerase (EC 5.3.1.1). Genes: tpiA (EJC51_12935, A0A3S9HXV7)
  D-glyceraldehyde 3-phosphate = dihydroxyacetone phosphate [RHEA:18585]
